Pathway: Purine metabolism - Papilio machaon (common yellow swallowtail)
KEGG pathway pmac00230
Organism: Papilio machaon (common yellow swallowtail) (Eukaryotes > Animals > Insects > Lepidoptera)
Genes are placed on KEGG's reference pathway by orthology. The organism may not use every step.
Class: Metabolism > Nucleotide metabolism

De novo purine biosynthesis, PRPP + glutamine => IMP (module M00048, complete in this genome)
1. 5-Phospho-alpha-D-ribose 1-diphosphate + L-Glutamine => 5-Phosphoribosylamine. 5-Phosphoribosylamine + Diphosphate + L-Glutamate <=> L-Glutamine + 5-Phospho-alpha-D-ribose 1-diphosphate + H2O (R01072, EC 2.4.2.14). Catalysed by amidophosphoribosyltransferase: 106711729.
2. 5-Phosphoribosylamine => 5'-Phosphoribosylglycinamide. ATP + 5-Phosphoribosylamine + Glycine <=> ADP + Orthophosphate + 5'-Phosphoribosylglycinamide (R04144, EC 6.3.4.13). Catalysed by phosphoribosylamine--glycine ligase / phosphoribosylglycinamide formyltransferase / phosphoribosylformylglycinamidine cyclo-ligase: Gart (106709179).
3. 5'-Phosphoribosylglycinamide => 5'-Phosphoribosyl-N-formylglycinamide. 10-Formyltetrahydrofolate + 5'-Phosphoribosylglycinamide <=> Tetrahydrofolate + 5'-Phosphoribosyl-N-formylglycinamide (R04325, EC 2.1.2.2). Catalysed by phosphoribosylamine--glycine ligase / phosphoribosylglycinamide formyltransferase / phosphoribosylformylglycinamidine cyclo-ligase: Gart.
4. 5'-Phosphoribosyl-N-formylglycinamide => 2-(Formamido)-N1-(5'-phosphoribosyl)acetamidine. ATP + 5'-Phosphoribosyl-N-formylglycinamide + L-Glutamine + H2O <=> ADP + Orthophosphate + 2-(Formamido)-N1-(5'-phosphoribosyl)acetamidine + L-Glutamate (R04463, EC 6.3.5.3). Catalysed by phosphoribosylformylglycinamidine synthase: Pfas (106715017).
5. 2-(Formamido)-N1-(5'-phosphoribosyl)acetamidine => Aminoimidazole ribotide. ATP + 2-(Formamido)-N1-(5'-phosphoribosyl)acetamidine <=> ADP + Orthophosphate + Aminoimidazole ribotide (R04208, EC 6.3.3.1). Catalysed by phosphoribosylamine--glycine ligase / phosphoribosylglycinamide formyltransferase / phosphoribosylformylglycinamidine cyclo-ligase: Gart.
6. Aminoimidazole ribotide => 5-Carboxyamino-1-(5-phospho-D-ribosyl)imidazole. Reaction R07404. No gene is listed for this step.
7. 5-Carboxyamino-1-(5-phospho-D-ribosyl)imidazole <=> 1-(5-Phospho-D-ribosyl)-5-amino-4-imidazolecarboxylate. Reaction R07405. No gene is listed for this step.
  Alternative to steps 6-7: Aminoimidazole ribotide <=> 1-(5-Phospho-D-ribosyl)-5-amino-4-imidazolecarboxylate. 1-(5-Phospho-D-ribosyl)-5-amino-4-imidazolecarboxylate <=> Aminoimidazole ribotide + CO2 (R04209, EC 4.1.1.21). Catalysed by phosphoribosylaminoimidazole carboxylase / phosphoribosylaminoimidazole-succinocarboxamide synthase: Paics (106711899).
8. 1-(5-Phospho-D-ribosyl)-5-amino-4-imidazolecarboxylate <=> 1-(5'-Phosphoribosyl)-5-amino-4-(N-succinocarboxamide)-imidazole. ATP + 1-(5-Phospho-D-ribosyl)-5-amino-4-imidazolecarboxylate + L-Aspartate <=> ADP + Orthophosphate + 1-(5'-Phosphoribosyl)-5-amino-4-(N-succinocarboxamide)-imidazole (R04591, EC 6.3.2.6). Catalysed by phosphoribosylaminoimidazole carboxylase / phosphoribosylaminoimidazole-succinocarboxamide synthase: Paics.
9. 1-(5'-Phosphoribosyl)-5-amino-4-(N-succinocarboxamide)-imidazole <=> 1-(5'-Phosphoribosyl)-5-amino-4-imidazolecarboxamide. 1-(5'-Phosphoribosyl)-5-amino-4-(N-succinocarboxamide)-imidazole <=> Fumarate + 1-(5'-Phosphoribosyl)-5-amino-4-imidazolecarboxamide (R04559, EC 4.3.2.2). Catalysed by adenylosuccinate lyase: Adsl (106713361).
10. 1-(5'-Phosphoribosyl)-5-amino-4-imidazolecarboxamide => 1-(5'-Phosphoribosyl)-5-formamido-4-imidazolecarboxamide. 10-Formyltetrahydrofolate + 1-(5'-Phosphoribosyl)-5-amino-4-imidazolecarboxamide <=> Tetrahydrofolate + 1-(5'-Phosphoribosyl)-5-formamido-4-imidazolecarboxamide (R04560, EC 2.1.2.3). Catalysed by phosphoribosylaminoimidazolecarboxamide formyltransferase / IMP cyclohydrolase: 106720783.
11. 1-(5'-Phosphoribosyl)-5-formamido-4-imidazolecarboxamide <=> IMP. IMP + H2O <=> 1-(5'-Phosphoribosyl)-5-formamido-4-imidazolecarboxamide (R01127, EC 3.5.4.10). Catalysed by phosphoribosylaminoimidazolecarboxamide formyltransferase / IMP cyclohydrolase: 106720783.

Adenine ribonucleotide degradation, AMP => Urate (module M00958, complete in this genome)
1. AMP => IMP. AMP + H2O <=> IMP + Ammonia (R00181, EC 3.5.4.6). Catalysed by AMP deaminase: 106708618, 106708814.
2. IMP => Inosine. IMP + H2O <=> Inosine + Orthophosphate (R01126, EC 3.1.3.5). Catalysed by 5'-nucleotidase: Nt5b (106714177), 106718263.
3. From the substrate of step 1: AMP => Adenosine. AMP + H2O <=> Adenosine + Orthophosphate (R00183, EC 3.1.3.5). Catalysed by 5'-nucleotidase: Nt5b, 106718263.
4. Adenosine => Inosine. Adenosine + H2O <=> Inosine + Ammonia (R01560, EC 3.5.4.4). Catalysed by adenosine deaminase CECR1: 106714665.
5. Inosine <=> Hypoxanthine. Inosine + Orthophosphate <=> Hypoxanthine + alpha-D-Ribose 1-phosphate (R01863, EC 2.4.2.1). Catalysed by purine-nucleoside phosphorylase: 106719212.
6. Hypoxanthine => Xanthine. Hypoxanthine + NAD+ + H2O <=> Xanthine + NADH + H+ (R01768, EC 1.17.1.4). Catalysed by xanthine dehydrogenase/oxidase: 106710091, 106710107, 106710109, 106710136, 106711951, ry (106714714), Xdh2 (106715021), 106717766, 106717831, 106719818, Aox2 (106720051). Alternatively: Hypoxanthine + Oxygen + H2O <=> Xanthine + Hydrogen peroxide (R01769, EC 1.17.3.2). Catalysed by xanthine dehydrogenase/oxidase: 106710091, 106710107, 106710109, 106710136, 106711951, ry, Xdh2, 106717766, 106717831, 106719818, Aox2.
7. Xanthine => Urate. Xanthine + NAD+ + H2O <=> Urate + NADH + H+ (R02103, EC 1.17.1.4). Catalysed by xanthine dehydrogenase/oxidase: 106710091, 106710107, 106710109, 106710136, 106711951, ry, Xdh2, 106717766, 106717831, 106719818, Aox2. Alternatively: Xanthine + H2O + Oxygen <=> Urate + Hydrogen peroxide (R02107, EC 1.17.3.2). Catalysed by xanthine dehydrogenase/oxidase: 106710091, 106710107, 106710109, 106710136, 106711951, ry, Xdh2, 106717766, 106717831, 106719818, Aox2.

Purine degradation, xanthine => urea (module M00546, complete in this genome)
1. Xanthine => Urate. Reaction R02103 (106710091, 106710107, 106710109, 106710136, 106711951, ry, Xdh2, 106717766, 106717831, 106719818, Aox2), as in step 7 of module M00958. Alternatively: Reaction R02107 (106710091, 106710107, 106710109, 106710136, 106711951, ry, Xdh2, 106717766, 106717831, 106719818, Aox2), as in step 7 of module M00958.
2. Urate => 5-Hydroxyisourate. Urate + Oxygen + H2O <=> 5-Hydroxyisourate + Hydrogen peroxide (R02106, EC 1.7.3.3). Catalysed by urate oxidase: Uro (106714268).
3. 5-Hydroxyisourate => 5-Hydroxy-2-oxo-4-ureido-2,5-dihydro-1H-imidazole-5-carboxylate. 5-Hydroxyisourate + H2O <=> 5-Hydroxy-2-oxo-4-ureido-2,5-dihydro-1H-imidazole-5-carboxylate (R06601, EC 3.5.2.17). Catalysed by 5-hydroxyisourate hydrolase: 106716589, 106716673.
4. 5-Hydroxy-2-oxo-4-ureido-2,5-dihydro-1H-imidazole-5-carboxylate => (S)-Allantoin. 5-Hydroxy-2-oxo-4-ureido-2,5-dihydro-1H-imidazole-5-carboxylate <=> (S)-Allantoin + CO2 (R06604, EC 4.1.1.97). Catalysed by 2-oxo-4-hydroxy-4-carboxy-5-ureidoimidazoline decarboxylase: 106708542.
5. (S)-Allantoin <=> Allantoate. (S)-Allantoin + H2O <=> Allantoate (R02425, EC 3.5.2.5). Catalysed by allantoinase: 106710727, 106710824.
6. Allantoate <=> Urea. Allantoate + H2O <=> (S)-Ureidoglycolate + Urea (R02422, EC 3.5.3.4). Catalysed by allantoicase: 106720253.

Adenine ribonucleotide biosynthesis, IMP => ADP,ATP (module M00049, complete in this genome)
1. IMP => N6-(1,2-Dicarboxyethyl)-AMP. GTP + IMP + L-Aspartate <=> GDP + Orthophosphate + N6-(1,2-Dicarboxyethyl)-AMP (R01135, EC 6.3.4.4). Catalysed by adenylosuccinate synthase: Adss (106712047).
2. N6-(1,2-Dicarboxyethyl)-AMP => AMP. N6-(1,2-Dicarboxyethyl)-AMP <=> Fumarate + AMP (R01083, EC 4.3.2.2). Catalysed by adenylosuccinate lyase: Adsl.
3. AMP <=> ADP. ATP + AMP <=> 2 ADP (R00127, EC 2.7.4.3). Catalysed by adenylate kinase: Ak1 (106707397), 106711622, 106711623, 106712779, 106715006, Ak2 (106716911); adenylate kinase: Ak6 (106719028). Alternatively: Nucleoside triphosphate + AMP <=> NDP + ADP (R00333, EC 2.7.4.10). Catalysed by nucleoside-triphosphate--adenylate kinase: Ak3 (106712415).
4. ADP <=> ATP. ATP + NDP <=> ADP + Nucleoside triphosphate (R00331, EC 2.7.4.6). Catalysed by nucleoside-diphosphate kinase: 106713198, 106717580, nmdyn-D7 (106717616), awd (106719622).

Guanine ribonucleotide biosynthesis, IMP => GDP,GTP (module M00050, complete in this genome)
1. IMP => Xanthosine 5'-phosphate. IMP + NAD+ + H2O <=> Xanthosine 5'-phosphate + NADH + H+ (R01130, EC 1.1.1.205). Catalysed by IMP dehydrogenase: ras (106710558).
2. Xanthosine 5'-phosphate => GMP. ATP + Xanthosine 5'-phosphate + Ammonia <=> AMP + Diphosphate + GMP (R01230, EC 6.3.5.2). Catalysed by GMP synthase (glutamine-hydrolysing): bur (106711299). Alternatively: ATP + Xanthosine 5'-phosphate + L-Glutamine + H2O <=> AMP + Diphosphate + GMP + L-Glutamate (R01231, EC 6.3.5.2). Catalysed by GMP synthase (glutamine-hydrolysing): bur.
3. GMP <=> GDP. ATP + GMP <=> ADP + GDP (R00332, EC 2.7.4.8). Catalysed by guanylate kinase: 106708957.
4. GDP <=> GTP. ATP + GDP <=> ADP + GTP (R00330, EC 2.7.4.6). Catalysed by nucleoside-diphosphate kinase: 106713198, 106717580, nmdyn-D7, awd.

Guanine ribonucleotide degradation, GMP => Urate (module M00959, complete in this genome)
1. GMP => Guanosine. GMP + H2O <=> Guanosine + Orthophosphate (R01227, EC 3.1.3.5). Catalysed by 5'-nucleotidase: Nt5b, 106718263.
2. Guanosine <=> Guanine. Guanosine + Orthophosphate <=> Guanine + alpha-D-Ribose 1-phosphate (R02147, EC 2.4.2.1). Catalysed by purine-nucleoside phosphorylase: 106719212.
3. Guanine => Xanthine. Guanine + H2O <=> Xanthine + Ammonia (R01676, EC 3.5.4.3). Catalysed by guanine deaminase: 106721768.
4. Xanthine => Urate. Reaction R02103 (106710091, 106710107, 106710109, 106710136, 106711951, ry, Xdh2, 106717766, 106717831, 106719818, Aox2), as in step 7 of module M00958. Alternatively: Reaction R02107 (106710091, 106710107, 106710109, 106710136, 106711951, ry, Xdh2, 106717766, 106717831, 106719818, Aox2), as in step 7 of module M00958.

Deoxyribonucleotide biosynthesis, ADP/GDP/CDP/UDP => dATP/dGTP/dCTP/dUTP (module M00053, complete in this genome)
1. ADP => dADP. dADP + Thioredoxin disulfide + H2O <=> Thioredoxin + ADP (R02017, EC 1.17.4.1). Catalysed by ribonucleoside-diphosphate reductase subunit M1: RnrL (106714132); ribonucleoside-diphosphate reductase subunit M2: RnrS (106713913).
2. dADP <=> dATP. ATP + dADP <=> ADP + dATP (R01137, EC 2.7.4.6). Catalysed by nucleoside-diphosphate kinase: 106713198, 106717580, nmdyn-D7, awd.
3. New starting compound: GDP => dGDP. dGDP + Thioredoxin disulfide + H2O <=> GDP + Thioredoxin (R02019, EC 1.17.4.1). Catalysed by ribonucleoside-diphosphate reductase subunit M1: RnrL; ribonucleoside-diphosphate reductase subunit M2: RnrS.
4. dGDP <=> dGTP. ATP + dGDP <=> ADP + dGTP (R01857, EC 2.7.4.6). Catalysed by nucleoside-diphosphate kinase: 106713198, 106717580, nmdyn-D7, awd.
5. New starting compound: CDP => dCDP. dCDP + Thioredoxin disulfide + H2O <=> Thioredoxin + CDP (R02024, EC 1.17.4.1). Catalysed by ribonucleoside-diphosphate reductase subunit M1: RnrL; ribonucleoside-diphosphate reductase subunit M2: RnrS.
6. dCDP => dCTP. ATP + dCDP <=> ADP + dCTP (R02326, EC 2.7.4.6). Catalysed by nucleoside-diphosphate kinase: 106713198, 106717580, nmdyn-D7, awd.
7. New starting compound: UDP => dUDP. dUDP + Thioredoxin disulfide + H2O <=> Thioredoxin + UDP (R02018, EC 1.17.4.1). Catalysed by ribonucleoside-diphosphate reductase subunit M1: RnrL; ribonucleoside-diphosphate reductase subunit M2: RnrS.
8. dUDP => dUTP. ATP + dUDP <=> ADP + dUTP (R02331, EC 2.7.4.6). Catalysed by nucleoside-diphosphate kinase: 106713198, 106717580, nmdyn-D7, awd.

Further reactions
  D-Ribose 5-phosphate => 5-Phospho-alpha-D-ribose 1-diphosphate. ATP + D-Ribose 5-phosphate <=> AMP + 5-Phospho-alpha-D-ribose 1-diphosphate (R01049, EC 2.7.6.1). Catalysed by ribose-phosphate pyrophosphokinase: 106710004, Prps (106710304).
  1-(5'-Phosphoribosyl)-5-amino-4-imidazolecarboxamide <=> 5-Amino-4-imidazolecarboxyamide. 1-(5'-Phosphoribosyl)-5-amino-4-imidazolecarboxamide + Diphosphate <=> 5-Amino-4-imidazolecarboxyamide + 5-Phospho-alpha-D-ribose 1-diphosphate (R04378, EC 2.4.2.7). Catalysed by adenine phosphoribosyltransferase: Aprt (106721091).
  Adenine <=> Deoxyadenosine. Deoxyadenosine + Orthophosphate <=> Adenine + 2-Deoxy-D-ribose 1-phosphate (R02557, EC 2.4.2.1). Catalysed by purine-nucleoside phosphorylase: 106719212.
  Deoxyadenosine => dAMP. ATP + Deoxyadenosine <=> ADP + dAMP (R02089, EC 2.7.1.145). Catalysed by deoxynucleoside kinase: 106707992, 106716895.
  dAMP <=> dADP. ATP + dAMP <=> ADP + dADP (R01547, EC 2.7.4.3). Catalysed by adenylate kinase: Ak1, 106711622, 106711623, 106712779, 106715006, Ak2; adenylate kinase: Ak6.
  dAMP <=> Deoxyadenosine. dAMP + H2O <=> Deoxyadenosine + Orthophosphate (R02088, EC 3.1.3.5, 3.1.3.89). Catalysed by 5'-nucleotidase: Nt5b, 106718263; 5'-deoxynucleotidase: 106717614.
  Deoxyadenosine => Deoxyinosine. Deoxyadenosine + H2O <=> Deoxyinosine + Ammonia (R02556, EC 3.5.4.4). Catalysed by adenosine deaminase CECR1: 106714665.
  Deoxyinosine <=> Hypoxanthine. Deoxyinosine + Orthophosphate <=> Hypoxanthine + 2-Deoxy-D-ribose 1-phosphate (R02748, EC 2.4.2.1). Catalysed by purine-nucleoside phosphorylase: 106719212.
  Adenine => 8-Hydroxyadenine. Adenine + NAD+ + H2O <=> 8-Hydroxyadenine + NADH + H+ (R12987, EC 1.17.1.4). Catalysed by xanthine dehydrogenase/oxidase: 106710091, 106710107, 106710109, 106710136, 106711951, ry, Xdh2, 106717766, 106717831, 106719818, Aox2.
  8-Hydroxyadenine => 2,8-Dihydroxyadenine. 8-Hydroxyadenine + NAD+ + H2O <=> 2,8-Dihydroxyadenine + NADH + H+ (R12988, EC 1.17.1.4). Catalysed by xanthine dehydrogenase/oxidase: 106710091, 106710107, 106710109, 106710136, 106711951, ry, Xdh2, 106717766, 106717831, 106719818, Aox2.
  8-Hydroxyadenine => 2,8-Dihydroxyadenine. 8-Hydroxyadenine + H2O + Oxygen <=> 2,8-Dihydroxyadenine + Hydrogen peroxide (R12990, EC 1.17.3.2). Catalysed by xanthine dehydrogenase/oxidase: 106710091, 106710107, 106710109, 106710136, 106711951, ry, Xdh2, 106717766, 106717831, 106719818, Aox2.
  Adenine => 8-Hydroxyadenine. Adenine + H2O + Oxygen <=> 8-Hydroxyadenine + Hydrogen peroxide (R12989, EC 1.17.3.2). Catalysed by xanthine dehydrogenase/oxidase: 106710091, 106710107, 106710109, 106710136, 106711951, ry, Xdh2, 106717766, 106717831, 106719818, Aox2.
  AMP <=> Adenine. AMP + Diphosphate <=> Adenine + 5-Phospho-alpha-D-ribose 1-diphosphate (R00190, EC 2.4.2.7). Catalysed by adenine phosphoribosyltransferase: Aprt.
  Adenosine <=> AMP. ATP + Adenosine <=> ADP + AMP (R00185, EC 2.7.1.20). Catalysed by adenosine kinase: Adk2 (106713117).
  Adenosine <=> Adenine. Adenosine + Orthophosphate <=> Adenine + alpha-D-Ribose 1-phosphate (R01561, EC 2.4.2.1). Catalysed by purine-nucleoside phosphorylase: 106719212.
  Xanthosine 5'-phosphate => Xanthosine. Xanthosine 5'-phosphate + H2O <=> Xanthosine + Orthophosphate (R02719, EC 3.1.3.5). Catalysed by 5'-nucleotidase: Nt5b, 106718263.
  Xanthosine <=> Xanthine. Xanthosine + Orthophosphate <=> Xanthine + alpha-D-Ribose 1-phosphate (R02297, EC 2.4.2.1). Catalysed by purine-nucleoside phosphorylase: 106719212.
  P1,P4-Bis(5'-adenosyl)tetraphosphate => ATP. P1,P4-Bis(5'-adenosyl)tetraphosphate + H2O <=> ATP + AMP (R00184, EC 3.6.1.17). Catalysed by bis(5'-nucleosidyl)-tetraphosphatase: Apf (106715802).
  ATP => ADP. ATP + H2O <=> ADP + Orthophosphate (R00086, EC 3.6.1.15). Catalysed by nucleoside-triphosphatase: 106718228.
  ATP => 3',5'-Cyclic AMP. ATP <=> 3',5'-Cyclic AMP + Diphosphate (R00089, EC 4.6.1.1). Catalysed by adenylate cyclase: 106714413; adenylate cyclase 1: rut (106720337); adenylate cyclase 2: 106718962; adenylate cyclase 3: Ac3 (106710670); adenylate cyclase 5: 106715905; adenylate cyclase 8: Adcy8 (106707822); adenylate cyclase 9: Ac13E (106721760).
  3',5'-Cyclic AMP => AMP. 3',5'-Cyclic AMP + H2O <=> AMP (R00191, EC 3.1.4.17, 3.1.4.53). Catalysed by cAMP-specific phosphodiesterase 4: dnc (106714941), 106715937; dual 3',5'-cyclic-AMP and -GMP phosphodiesterase 11: Pde11 (106712160); calcium/calmodulin-dependent 3',5'-cyclic nucleotide phosphodiesterase: Pde1c (106718809); cGMP-dependent 3',5'-cyclic phosphodiesterase: 106719389; high affinity cAMP-specific and IBMX-insensitive 3',5'-cyclic phosphodiesterase 8: Pde8 (106716784); cAMP and cAMP-inhibited cGMP 3',5'-cyclic phosphodiesterase 10: 106709619.
  GMP => IMP. IMP + Ammonia + NADP+ <=> GMP + NADPH + H+ (R01134, EC 1.7.1.7). Catalysed by GMP reductase: 106718731.
  GDP => GMP. GDP + H2O <=> GMP + Orthophosphate (R00328, EC 3.6.1.6). Catalysed by ectonucleoside triphosphate diphosphohydrolase 5/6: NTPase (106713040); soluble calcium-activated nucleotidase 1: 106717491.
  dGTP => dGMP. dGTP + H2O <=> dGMP + Diphosphate (R01855, EC 3.6.1.-). Catalysed by XTP/dITP diphosphohydrolase: 106714250.
  dGMP <=> Deoxyguanosine. dGMP + H2O <=> Deoxyguanosine + Orthophosphate (R01968, EC 3.1.3.5, 3.1.3.89). Catalysed by 5'-nucleotidase: Nt5b, 106718263; 5'-deoxynucleotidase: 106717614.
  Deoxyguanosine <=> dGMP. ATP + Deoxyguanosine <=> ADP + dGMP (R01967, EC 2.7.1.145). Catalysed by deoxynucleoside kinase: 106707992, 106716895.
  dGMP <=> dGDP. ATP + dGMP <=> ADP + dGDP (R02090, EC 2.7.4.8). Catalysed by guanylate kinase: 106708957.
  N6-Succino-2-amino-2'-deoxyadenylate => dZMP. N6-Succino-2-amino-2'-deoxyadenylate <=> dZMP + Fumarate (R12851, EC 4.3.2.2). Catalysed by adenylosuccinate lyase: Adsl.
  dZMP => dZDP. dZMP + ATP <=> dZDP + ADP (R12852, EC 2.7.4.8). Catalysed by guanylate kinase: 106708957.
  dZDP => dZTP. dZDP + ATP <=> dZTP + ADP (R12853, EC 2.7.4.6). Catalysed by nucleoside-diphosphate kinase: 106713198, 106717580, nmdyn-D7, awd.
  Deoxyguanosine <=> Guanine. Deoxyguanosine + Orthophosphate <=> Guanine + 2-Deoxy-D-ribose 1-phosphate (R01969, EC 2.4.2.1). Catalysed by purine-nucleoside phosphorylase: 106719212.
  Guanosine 3'-diphosphate 5'-triphosphate <=> Guanosine 3',5'-bis(diphosphate). Guanosine 3'-diphosphate 5'-triphosphate + H2O <=> Guanosine 3',5'-bis(diphosphate) + Orthophosphate (R03409, EC 3.6.1.11). Catalysed by exopolyphosphatase: pn (106713421).
  GTP => 3',5'-Cyclic GMP. GTP <=> 3',5'-Cyclic GMP + Diphosphate (R00434, EC 4.6.1.1, 4.6.1.2). Catalysed by adenylate cyclase: 106714413; guanylate cyclase, other: 106710786, 106712871, 106718044, Gyc88E (106720468); adenylate cyclase 1: rut; adenylate cyclase 2: 106718962; adenylate cyclase 3: Ac3; adenylate cyclase 5: 106715905; adenylate cyclase 8: Adcy8; adenylate cyclase 9: Ac13E; guanylate cyclase soluble subunit alpha: Gycalpha99B (106711336); guanylate cyclase soluble subunit beta: Gycbeta100B (106718350); guanylate cyclase 2F: 106716277; atrial natriuretic peptide receptor 1: 106715743, Gcy (106721157).
  3',5'-Cyclic GMP => GMP. 3',5'-Cyclic GMP + H2O <=> GMP (R01234, EC 3.1.4.17, 3.1.4.35). Catalysed by dual 3',5'-cyclic-AMP and -GMP phosphodiesterase 11: Pde11; calcium/calmodulin-dependent 3',5'-cyclic nucleotide phosphodiesterase: Pde1c; retinal rod rhodopsin-sensitive cGMP 3',5'-cyclic phosphodiesterase subunit delta: PrBP (106721416); cGMP-specific 3',5'-cyclic phosphodiesterase, invertebrate: 106717355; cGMP-dependent 3',5'-cyclic phosphodiesterase: 106719389; cAMP and cAMP-inhibited cGMP 3',5'-cyclic phosphodiesterase 10: 106709619.
  GTP => P1,P4-Bis(5'-guanosyl) tetraphosphate. P1,P4-Bis(5'-guanosyl) tetraphosphate + H2O <=> GTP + GMP (R01232, EC 3.6.1.17). Catalysed by bis(5'-nucleosidyl)-tetraphosphatase: Apf.
  P1,P3-Bis(5'-adenosyl) triphosphate => ADP. P1,P3-Bis(5'-adenosyl) triphosphate + H2O <=> ADP + AMP (R00187, EC 3.6.1.29). Catalysed by bis(5'-adenosyl)-triphosphatase: 106708302.
  IDP <=> ITP. ATP + IDP <=> ADP + ITP (R00722, EC 2.7.4.6). Catalysed by nucleoside-diphosphate kinase: 106713198, 106717580, nmdyn-D7, awd.
  ITP => IMP. ITP + H2O <=> IMP + Diphosphate (R00720, EC 3.6.1.66). Catalysed by XTP/dITP diphosphohydrolase: 106714250.
  IDP => IMP. IDP + H2O <=> IMP + Orthophosphate (R00961, EC 3.6.1.6). Catalysed by ectonucleoside triphosphate diphosphohydrolase 5/6: NTPase; soluble calcium-activated nucleotidase 1: 106717491.
  ADP-ribose => D-Ribose 5-phosphate. ADP-ribose + H2O <=> AMP + D-Ribose 5-phosphate (R01054, EC 3.6.1.13). Catalysed by ADP-ribose diphosphatase: 106717943.
  alpha-D-Ribose 1-phosphate <=> D-Ribose 5-phosphate (R01057, EC 5.4.2.2, 5.4.2.7). Catalysed by phosphoglucomutase: Pgm1 (106713149); phosphoglucomutase / phosphopentomutase: Pgm2a (106719540).
  P1,P4-Bis(5'-xanthosyl) tetraphosphate => XTP. P1,P4-Bis(5'-xanthosyl) tetraphosphate + H2O <=> XTP + Xanthosine 5'-phosphate (R02805, EC 3.6.1.17). Catalysed by bis(5'-nucleosidyl)-tetraphosphatase: Apf.
  XTP => Xanthosine 5'-phosphate. XTP + H2O <=> Xanthosine 5'-phosphate + Diphosphate (R02720, EC 3.6.1.66). Catalysed by XTP/dITP diphosphohydrolase: 106714250.
  dIDP <=> dITP. ATP + dIDP <=> ADP + dITP (R03530, EC 2.7.4.6). Catalysed by nucleoside-diphosphate kinase: 106713198, 106717580, nmdyn-D7, awd.
  dITP => 2'-Deoxyinosine 5'-phosphate. dITP + H2O <=> 2'-Deoxyinosine 5'-phosphate + Diphosphate (R03531, EC 3.6.1.66). Catalysed by XTP/dITP diphosphohydrolase: 106714250.
  Sulfate => Adenylyl sulfate. ATP + Sulfate <=> Diphosphate + Adenylyl sulfate (R00529, EC 2.7.7.4). Catalysed by 3'-phosphoadenosine 5'-phosphosulfate synthase: Papss (106715985).
  Adenylyl sulfate => 3'-Phosphoadenylyl sulfate. ATP + Adenylyl sulfate <=> ADP + 3'-Phosphoadenylyl sulfate (R00509, EC 2.7.1.25). Catalysed by 3'-phosphoadenosine 5'-phosphosulfate synthase: Papss.

Modules complete in this genome
  De novo purine biosynthesis, PRPP + glutamine => IMP (M00048)
  Adenine ribonucleotide biosynthesis, IMP => ADP,ATP (M00049)
  Guanine ribonucleotide biosynthesis, IMP => GDP,GTP (M00050)
  Deoxyribonucleotide biosynthesis, ADP/GDP/CDP/UDP => dATP/dGTP/dCTP/dUTP (M00053)
  PRPP biosynthesis, ribose-5P => PRPP (M00005)
  Purine degradation, xanthine => urea (M00546)
  Guanine ribonucleotide degradation, GMP => Urate (M00959)
  Adenine ribonucleotide degradation, AMP => Urate (M00958)
